AGORA2 Eggerthella lenta AB12n2: Ubiquinone and other terpenoid-quinone biosynthesis
Organism: Eggerthella lenta AB12n2
24 reactions and 10 genes.

- chorismate → 4-hydroxybenzoate + Pyruvate in the cytosol. Chorismate pyruvate lyase (EC 4.1.3.40), no gene assigned.
- 4-hydroxybenzoate + all-trans-Octaprenyl diphosphate → 3-Octaprenyl-4-hydroxybenzoate + Diphosphate in the cytosol. Hydroxybenzoate octaprenyltransferase (EC 2.5.1.39), no gene assigned.
- 3-Octaprenyl-4-hydroxybenzoate + H+ → 2-Octaprenylphenol + CO2 in the cytosol. Octaprenyl-hydroxybenzoate decarboxylase (EC 4.1.1.-), no gene assigned.
- 2-Octaprenylphenol + 2 ATP + 3 H2O + NAD+ → 2-Octaprenyl-6-hydroxyphenol + 2 ADP + 3 H+ + NADH + 2 phosphate in the cytosol. 2-Octaprenylphenol hydroxylase (anaerobic), no gene assigned.
- 2-Octaprenyl-6-hydroxyphenol + S-Adenosyl-L-methionine → 2-Octaprenyl-6-methoxyphenol + S-Adenosyl-L-homocysteine + H+ in the cytosol. 2-octaprenyl-6-hydroxyphenol methylase (EC 2.1.1.222, 2.1.1.64), no gene assigned.
- 2-Octaprenyl-6-methoxyphenol + 2 ATP + 3 H2O + NAD+ → 2-Octaprenyl-6-methoxy-1,4-benzoquinol + 2 ADP + 3 H+ + NADH + 2 phosphate in the cytosol. 2-octaprenyl-6-methoxyphenol hydroxylase (anaerobic) (EC 1.14.13.-), no gene assigned.
- 2-Octaprenyl-6-methoxy-1,4-benzoquinol + S-Adenosyl-L-methionine → 2-Octaprenyl-3-methyl-6-methoxy- 1,4-benzoquinol + S-Adenosyl-L-homocysteine + H+ in the cytosol. 2-Octaprenyl-6-methoxy-benzoquinol methylase (EC 2.1.1.201), no gene assigned.
- 2-Octaprenyl-3-methyl-6-methoxy- 1,4-benzoquinol + 2 ATP + 3 H2O + NAD+ → 2-Octaprenyl-3-methyl-5-hydroxy-6-methoxy-1,4-benzoquinol + 2 ADP + 3 H+ + NADH + 2 phosphate in the cytosol. 2-Octaprenyl-3-methyl-6-methoxy-1,4-benzoquinol hydroxylase (anaerobic) (EC 1.14.13.-), no gene assigned.
- 2-Octaprenyl-3-methyl-5-hydroxy-6-methoxy-1,4-benzoquinol + S-Adenosyl-L-methionine → S-Adenosyl-L-homocysteine + H+ + Ubiquinol-8 in the cytosol. 3-Dimethylubiquinonol 3-methyltransferase (EC 2.1.1.64), no gene assigned.
- S-Adenosyl-L-homocysteine + Menaquinol 7 + NADP+ → 2-Demethylmenaquinone 7 + S-Adenosyl-L-methionine + NADPH in the cytosol. S-adenosylmethione,2-demthylmenaquinone methyltransferase (menaquinone 7), no gene assigned.
- 2-Demethylmenaquinone 7 + CO2 + NADH + Diphosphate → 1,4-Dihydroxy-2-naphthoate + all-trans-Heptaprenyl diphosphate + NAD+ in the cytosol. 1,4-dihydroxy-2-naphthoate polyprenyltransferase (EC 2.5.1.74), no gene assigned.
- 1,4-Dihydroxy-2-naphthoate + all-trans-Octaprenyl diphosphate → 2-Demethylmenaquinone 8 + CO2 + H+ + Diphosphate in the cytosol. 1,4-dihydroxy-2-naphthoate octaprenyltransferase, no gene assigned.
- 2-Demethylmenaquinone 8 + S-Adenosyl-L-methionine ⇌ S-Adenosyl-L-homocysteine + H+ + Menaquinone 8 in the cytosol. S-adenosylmethione:2-demthylmenaquinone methyltransferase (menaquinone 8), no gene assigned.
- 1,4-Dihydroxy-2-naphthoate + H+ + all-trans-Octaprenyl diphosphate → 2-Demethylmenaquinol 8 + CO2 + Diphosphate in the cytosol. 1,4-dihydroxy-2-naphthoate octaprenyltransferase (EC 2.5.1.74), no gene assigned.
- 2-Demethylmenaquinol 8 + S-Adenosyl-L-methionine → S-Adenosyl-L-homocysteine + H+ + Menaquinol 8 in the cytosol. S-adenosylmethione:2-demthylmenaquinole methyltransferase (menaquinone 8) (EC 2.1.1.163), no gene assigned.
- 2-Oxoglutarate + H+ + Isochorismate ⇌ 2-Succinyl-6-hydroxy-2,4-cyclohexadiene-1-carboxylate + CO2 + Pyruvate in the cytosol. 2 succinyl 6 hydroxy 2 4 cyclohexadiene 1 carboxylate synthase (EC 4.2.99.20, 2.2.1.9), no gene assigned.
- 2-Succinyl-6-hydroxy-2,4-cyclohexadiene-1-carboxylate → H2O + o-Succinylbenzoate in the cytosol. O-succinylbenzoate-CoA synthase (EC 4.2.1.-), no gene assigned.
- ATP + CoA + o-Succinylbenzoate → AMP + Diphosphate + O-Succinylbenzoyl-CoA in the cytosol. o-succinylbenzoate-CoA ligase (EC 6.2.1.26), encoded by Eggerthella_lenta_AB12n2.CDS.2359 or Eggerthella_lenta_AB12n2.CDS.2359_CDS.
- H+ + O-Succinylbenzoyl-CoA → 1,4-Dihydroxy-2-naphthoyl-CoA + H2O in the cytosol. 1,4-dihydroxy-2-naphthoyl-CoA synthase, encoded by Eggerthella_lenta_AB12n2.CDS.2360 or Eggerthella_lenta_AB12n2.CDS.2360_CDS.
- 1,4-Dihydroxy-2-naphthoyl-CoA + H2O → CoA + 1,4-Dihydroxy-2-naphthoate + H+ in the cytosol. 1,4-dihydroxy-2-naphthoyl-CoA hydrolase, no gene assigned.
- O-Succinylbenzoyl-CoA → CoA + 1,4-Dihydroxy-2-naphthoate in the cytosol. naphthoate synthase (EC 4.1.3.36), encoded by Eggerthella_lenta_AB12n2.CDS.2360_CDS or Eggerthella_lenta_AB12n2.CDS.2360.
- chorismate ⇌ Isochorismate in the cytosol. isochorismate synthase (EC 5.4.99.6), encoded by (Eggerthella_lenta_AB12n2.CDS.2366_CDS or Eggerthella_lenta_AB12n2.CDS.2366) or (Eggerthella_lenta_AB12n2.CDS.2366_CDS or Eggerthella_lenta_AB12n2.CDS.2366) or (Eggerthella_lenta_AB12n2.CDS.2366_CDS or Eggerthella_lenta_AB12n2.CDS.2366).
- 2-Oxoglutarate + H+ + Isochorismate → 2-Succinyl-5-enolpyruvyl-6-hydroxy-3-cyclohexene-1-carboxylate + CO2 in the cytosol. 2-succinyl-5-enolpyruvyl-6-hydroxy-3-cyclohexene-1-carboxylic-acid synthase (EC 2.2.1.9), encoded by Eggerthella_lenta_AB12n2.CDS.2365_CDS or Eggerthella_lenta_AB12n2.CDS.2365.
- 2-Succinyl-5-enolpyruvyl-6-hydroxy-3-cyclohexene-1-carboxylate → 2-Succinyl-6-hydroxy-2,4-cyclohexadiene-1-carboxylate + Pyruvate in the cytosol. 2-succinyl-6-hydroxy-2,4-cyclohexadiene-1-carboxylate synthase (EC 4.2.99.20), encoded by Eggerthella_lenta_AB12n2.CDS.2364_CDS or Eggerthella_lenta_AB12n2.CDS.2364.